A KEGG organism pathway
Organism: Mycolicibacterium fortuitum (Prokaryotes > Bacteria > Actinomycetota > Mycolicibacterium)
Derived from the reference map by orthology, which does not show that the pathway is active here.

Interactions and regulation (reference wiring, genes placed by orthology):
  Key: -> activation, -| inhibition, => induced expression, =| repressed expression, --- binding, -+- dissociation, ..> indirect effect, -/- lost interaction, ... state change.
  Sulfate/Thiosulfate is linked to the complex of XA26_39420 [cysA] + cysW + cysT (relation type not given)
  Orthophosphate is linked to the complex of pstB + pstA + pstC + pstS (relation type not given)
  L-Glutamine is linked to the complex of XA26_47450 [glnQ] + XA26_47460 [glnH] (relation type not given)
  Orthophosphoric monoester is linked to the complex of XA26_05840 [phnC] + XA26_05830 [phnE] + XA26_05850 [phnD] (relation type not given)
  Lipopolysaccharide is linked to the complex of XA26_57590 [wzt] + rfbD (relation type not given)
  Taurine is linked to the complex of XA26_01120 [tauB] + XA26_01100 [tauC] + tauA (relation type not given)
  Alkanesulfonate is linked to the complex of XA26_28530 [ssuB]/XA26_43700 [ssuB]/XA26_49670 [ssuB] + XA26_28520 [ssuC]/XA26_43710 [ssuC]/XA26_49660 [ssuC] + XA26_28510 [ssuA]/XA26_43720 [ssuA]/XA26_49650 [ssuA] (relation type not given)
  Spermidine/Putrescine is linked to the complex of potG + potH + potI + potF (relation type not given)
  Molybdate is linked to the complex of modC + modB + modA (relation type not given)
  L-Cystine is linked to the complex of XA26_56930 [tcyC] + XA26_56920 [tcyA] (relation type not given)
  L-Glutamate is linked to the complex of XA26_26230 [gluA] + XA26_26200 [gluD] + XA26_26210 [gluC] + XA26_26220 [gluB] (relation type not given)
  Ciprofloxacin/Norfloxacin/Moxifloxacin is linked to the complex of XA26_15030 [fluoroquinolone transport system ATP-binding protein] + XA26_15040 [fluoroquinolone transport system permease protein] + XA26_15050 [fluoroquinolone transport system permease protein] (relation type not given)
  Maltose/Maltodextrin is linked to ugpC (relation type not given)
  Betaine/Choline/L-Proline is linked to the complex of proV + proW/XA26_57150 [opuBD] + proX (relation type not given)
  Galactose oligosaccharide/Cyclomaltodextrin/Maltodextrin is linked to ugpC (relation type not given)
  L-Valine/L-Leucine/L-Isoleucine is linked to the complex of livF + livG + livM + livH + XA26_31060 [livK]/XA26_41900 [livK] (relation type not given)
  Melibiose/Raffinose/Isomaltotriose is linked to ugpC (relation type not given)
  Mannitol/D-Sorbitol is linked to ugpC (relation type not given)
  Urea is linked to XA26_15070 [urtA] (relation type not given)
  Sucrose/Maltose/alpha,alpha-Trehalose is linked to ugpC (relation type not given)
  alpha,alpha-Trehalose/Maltose is linked to the complex of XA26_44780 [thuG] + malF + malE (relation type not given)
  Glutathione is linked to the complex of XA26_44060 [gsiA] + oppC + XA26_44040 [gsiC] + XA26_44080 [gsiB] (relation type not given)
  Cellobiose is linked to ugpC (relation type not given)
  alpha-1,5-L-Arabinobiose/alpha-1,5-L-Arabinotriose/alpha-1,5-L-Arabinotetraose is linked to ugpC (relation type not given)
  Chitobiose is linked to ugpC (relation type not given)
  Phospholipid is linked to the complex of XA26_13920 [mlaF] + XA26_01240 [mlaE] group (XA26_01240 [mlaE], XA26_01250 [mlaE], XA26_08210 [mlaE], XA26_08220 [mlaE], XA26_09430 [mlaE], XA26_09440 [mlaE], XA26_19750 [mlaE], XA26_19760 [mlaE], XA26_41740 [mlaE], XA26_41750 [mlaE], XA26_50920 [mlaE], XA26_50930 [mlaE], XA26_51120 [mlaE], XA26_51130 [mlaE], XA26_53840 [mlaE], XA26_53850 [mlaE]) + XA26_01260 [mlaD] group (XA26_01260 [mlaD], XA26_01270 [mlaD], XA26_01280 [mlaD], XA26_01290 [mlaD], XA26_01300 [mlaD], XA26_01310 [mlaD], XA26_08230 [mlaD], XA26_08240 [mlaD], XA26_08250 [mlaD], XA26_08260 [mlaD], XA26_08270 [mlaD], XA26_08280 [mlaD], XA26_09450 [mlaD], XA26_09460 [mlaD], XA26_09470 [mlaD], XA26_09480 [mlaD], XA26_09490 [mlaD], XA26_09500 [mlaD], XA26_10350 [mlaD], XA26_19770 [mlaD], XA26_19780 [mlaD], XA26_19790 [mlaD], XA26_19800 [mlaD], XA26_19810 [mlaD], XA26_19820 [mlaD], XA26_31970 [mlaD], XA26_41680 [mlaD], XA26_41690 [mlaD], XA26_41700 [mlaD], XA26_41710 [mlaD], XA26_41720 [mlaD], XA26_41730 [mlaD], XA26_50860 [mlaD], XA26_50870 [mlaD], XA26_50880 [mlaD], XA26_50890 [mlaD], XA26_50900 [mlaD], XA26_50910 [mlaD], XA26_51140 [mlaD], XA26_51150 [mlaD], XA26_51160 [mlaD], XA26_51180 [mlaD], XA26_51190 [mlaD], XA26_51200 [mlaD], XA26_53780 [mlaD], XA26_53790 [mlaD], XA26_53800 [mlaD], XA26_53820 [mlaD], XA26_53830 [mlaD], XA26_59140 [mlaD]) (relation type not given)
  D-Glucose/D-Mannose is linked to ugpC (relation type not given)
  Biotin is linked to XA26_11770 [ecfT]/XA26_38780 [ecfT] (relation type not given)

Genes:
  cysP (XA26_39450): CysP [K23163]
  cysT (XA26_39440): CysT [K02046]
  cysW (XA26_39430): CysW [K02047]
  XA26_39420: Sulfate and thiosulfate import ATP-binding protein CysA [K02045; EC 7.3.2.3]
  tauA (XA26_01110): TauA [K15551]
  XA26_01100: ABC-type nitrate/sulfonate/bicarbonate transport system, permease component [K15552]
  XA26_01120: ABC-type nitrate/sulfonate/bicarbonate transport system, ATPase component [K10831; EC 7.6.2.7]
  XA26_28510: Organosulfonate ABC transporter substrate-binding protein [K15553]
  XA26_43720: hypothetical protein [K15553]
  XA26_49650: Alkanesulfonates-binding protein [K15553]
  XA26_28520: Organosulfonate ABC transporter permease protein [K15554]
  XA26_43710: Alkanesulfonates transport system permease protein [K15554]
  XA26_49660: Alkanesulfonates transport system permease protein [K15554]
  XA26_28530: Organosulfonate ABC transporter ATP-binding protein [K15555; EC 7.6.2.14]
  XA26_43700: SsuB-like protein [K15555; EC 7.6.2.14]
  XA26_49670: SsuB-like protein [K15555; EC 7.6.2.14]
  modA (XA26_48800): Molybdenum ABC transporter, periplasmic molybdenum-binding protein ModA [K02020]
  modB (XA26_33700): Molybdenum transport system permease protein ModB [K02018]
  modC (XA26_33690): Molybdenum transport ATP-binding protein ModC [K02017; EC 7.3.2.5]
  potF (XA26_31310): Putrescine ABC transporter putrescine-binding protein PotF [K11069]
  potI (XA26_31290): Putrescine transport system permease protein PotI [K11070]
  potH (XA26_31300): Putrescine transport system permease protein PotH [K11071]
  potG (XA26_31320): Putrescine transport ATP-binding protein PotG [K11072; EC 7.6.2.11]
  proX (XA26_57180): L-proline glycine betaine binding ABC transporter protein ProX [K05845]
  XA26_57150: Glycine betaine ABC transport system permease protein [K05846]
  proW (XA26_57160): L-proline glycine betaine ABC transport system permease protein ProW [K05846]
  proV (XA26_57170): L-proline glycine betaine ABC transport system permease protein ProV [K05847; EC 7.6.2.9]
  ugpC (XA26_44770): Glycerol-3-phosphate ABC transporter, ATP-binding protein UgpC [K10112; EC 7.5.2.-]
  malE (XA26_44800): MalE [K10236]
  malF (XA26_44790): MalF [K10237]
  XA26_44780: Inositol transport system permease protein [K10238]
  XA26_01260: MCE-family protein Mce1A [K02067]
  XA26_01270: MCE-family protein Mce1B [K02067]
  XA26_01280: MCE-family protein Mce1C [K02067]
  XA26_01290: MCE-family protein Mce1D [K02067]
  XA26_01300: MCE-family lipoprotein Mce1E [K02067]
  XA26_01310: MCE-family protein Mce1F [K02067]
  XA26_08230: MCE-family protein Mce1A [K02067]
  XA26_08240: MCE-family protein Mce1B [K02067]
  XA26_08250: MCE-family protein Mce1C [K02067]
  XA26_08260: MCE-family protein Mce1D [K02067]
  XA26_08270: MCE-family lipoprotein Mce1E [K02067]
  XA26_08280: MCE-family protein Mce1F [K02067]
  XA26_09450: MCE-family protein Mce1A [K02067]
  XA26_09460: MCE-family protein Mce1B [K02067]
  XA26_09470: MCE-family protein Mce1C [K02067]
  XA26_09480: MCE-family protein Mce1D [K02067]
  XA26_09490: MCE-family lipoprotein Mce1E [K02067]
  XA26_09500: MCE-family protein Mce1F [K02067]
  XA26_10350: MCE-family protein Mce1A [K02067]
  XA26_19770: putative Mce family protein [K02067]
  XA26_19780: MCE-family protein Mce1B [K02067]
  XA26_19790: Virulence factor mce family protein [K02067]
  XA26_19800: MCE-family protein Mce1D [K02067]
  XA26_19810: MCE-family lipoprotein Mce1e [K02067]
  XA26_19820: MCE-family protein Mce1F [K02067]
  XA26_31970: MCE-family protein Mce1A [K02067]
  XA26_41680: MCE-family protein Mce1F [K02067]
  XA26_41690: MCE-family lipoprotein Mce1e [K02067]
  XA26_41700: MCE-family protein Mce1D [K02067]
  XA26_41710: MCE-family protein Mce1C [K02067]
  XA26_41720: MCE-family protein Mce1B [K02067]
  XA26_41730: MCE-family protein Mce1A [K02067]
  XA26_50860: MCE-family protein Mce1F [K02067]
  XA26_50870: MCE-family lipoprotein Mce1e [K02067]
  XA26_50880: MCE-family protein Mce1D [K02067]
  XA26_50890: MCE-family protein Mce1C [K02067]
  XA26_50900: MCE-family protein Mce1B [K02067]
  XA26_50910: MCE-family protein Mce1A [K02067]
  XA26_51140: MCE-family protein Mce1A [K02067]
  XA26_51150: hypothetical protein [K02067]
  XA26_51160: MCE-family protein Mce1C [K02067]
  XA26_51180: MCE-family protein Mce1D [K02067]
  XA26_51190: MCE-family lipoprotein Mce1e [K02067]
  XA26_51200: MCE-family protein Mce1F [K02067]
  XA26_53780: MCE-family protein Mce1F [K02067]
  XA26_53790: MCE-family lipoprotein Mce1e [K02067]
  XA26_53800: MCE-family protein Mce1D [K02067]
  XA26_53820: MCE-family protein Mce1B [K02067]
  XA26_53830: MCE-family protein Mce1A [K02067]
  XA26_59140: MCE-family protein Mce1A [K02067]
  XA26_01240: putative integral membrane protein YrbE1A [K02066]
  XA26_01250: putative integral membrane protein YrbE1B [K02066]
  XA26_08210: putative integral membrane protein YrbE1A [K02066]
  XA26_08220: putative integral membrane protein YrbE1B [K02066]
  XA26_09430: putative integral membrane protein YrbE1A [K02066]
  XA26_09440: putative integral membrane protein YrbE1B [K02066]
  XA26_19750: putative YrbE family protein [K02066]
  XA26_19760: ABC-type transport system, permease component [K02066]
  XA26_41740: putative integral membrane protein YrbE1B [K02066]
  XA26_41750: putative integral membrane protein YrbE1A [K02066]
  XA26_50920: putative integral membrane protein YrbE1B [K02066]
  XA26_50930: putative integral membrane protein YrbE1A [K02066]
  XA26_51120: putative integral membrane protein YrbE1A [K02066]
  XA26_51130: putative integral membrane protein YrbE1B [K02066]
  XA26_53840: putative integral membrane protein YrbE1B [K02066]
  XA26_53850: putative integral membrane protein YrbE1A [K02066]
  XA26_13920: Methionine ABC transporter ATP-binding protein [K02065]
  pstS (XA26_10540): Phosphate ABC transporter, periplasmic phosphate-binding protein PstS [K02040]
  pstC (XA26_10550): Phosphate transport system permease protein PstC [K02037]
  pstA (XA26_10560): Phosphate transport system permease protein PstA [K02038]
  pstB (XA26_10570): Phosphate transport ATP-binding protein PstB [K02036; EC 7.3.2.1]
  XA26_05850: Phosphonate ABC transporter phosphate-binding periplasmic component [K02044]
  XA26_05830: Phosphonate ABC transporter permease protein [K02042]
  XA26_05840: Phosphonate ABC transporter ATP-binding protein [K02041; EC 7.3.2.2]
  XA26_47460: Glutamine transport system permease [K10036]
  XA26_47450: Glutamate transport ATP-binding protein [K10038; EC 7.4.2.1]
  XA26_26220: glnH, putative [K10005]
  XA26_26210: amino acid ABC transporter, permease protein [K10006]
  XA26_26200: glutamate permease [K10007]
  XA26_26230: amino acid ABC transporter [K10008; EC 7.4.2.1]
  XA26_56920: amino acid ABC transporter, permease protein [K02424]
  XA26_56930: amino acid ABC transporter [K10010; EC 7.4.2.1]
  XA26_31060: Branched-chain amino acid ABC transporter [K01999]
  XA26_41900: hypothetical protein [K01999]
  livH (XA26_31070): High-affinity branched-chain amino acid transport system permease protein LivH [K01997]
  livM (XA26_31080): Branched-chain amino acid transport system permease protein LivM [K01998]
  livG (XA26_31090): Branched-chain amino acid transport ATP-binding protein LivG [K01995]
  livF (XA26_31100): Branched-chain amino acid transport ATP-binding protein LivF [K01996]
  XA26_15070: Putative nitrile hydratase regulator clustered with urea transport [K11959]
  XA26_44080: OppA-like protein [K13889]
  XA26_44040: Oligopeptide transport system permease [K13890]
  oppC (XA26_44050): Oligopeptide transport system permease [K13891]
  XA26_44060: Oligopeptide transport system permease [K13892]
  XA26_11770: Transmembrane component YkoC [K16785]
  XA26_38780: Transmembrane component of energizing module of ECF transporters in Mycobacteria [K16785]
  rfbD (XA26_57610): RfbD [K09690]
  XA26_57590: O-antigen export system, ATP-binding protein [K09691; EC 7.5.2.14]
  XA26_15050: putative antibiotic-transport protein [K16905]
  XA26_15040: putative ANTIBIOTIC-TRANSPORT INTEGRAL MEMBRANE LEUCINE AND VALINE RICH PROTEIN ABC TRANSPORTER [K16906]
  XA26_15030: ABC transporter, ATP-binding protein [K16907; EC 7.6.2.-]
  ftsX (XA26_20910): FtsX [K09811]
  ftsE (XA26_20900): Cell division transporter, ATP-binding protein [K09812]
  XA26_59280: Putative ABC iron siderophore transporter [K14698; EC 7.-.-.-]
  XA26_59270: ABC transporter ATP-binding protein [K14699; EC 7.-.-.-]
  XA26_44240: MsbA-like protein [K18887]
  cydC (XA26_30580): CydC [K16012]
  cydD (XA26_30590): CydD [K16013]
  XA26_18970: ABC transporter, ATP-binding protein [K02471]
  XA26_34050: Drugs-transport transmembrane ATP-binding protein ABC transporter [K02471]
  XA26_34060: Drugs-transport transmembrane ATP-binding protein ABC transporter [K02471]
  XA26_38510: ABC transporter, ATP-binding protein [K02471]

The pathway described above: ABC transporters - Mycolicibacterium fortuitum
KEGG pathway mft02010
Class: Environmental Information Processing > Membrane transport
